A KEGG organism pathway
Organism: Arabidopsis lyrata (lyrate rockcress) (Eukaryotes > Plants > Eudicots > Mustard family)
The steps and any description are KEGG's general ones. This genome's genes are matched to them by orthology.
Only part of this genome's gene assignments is listed here.

[Reactions]
Cinnamoyl-CoA => p-Coumaroyl-CoA. Cinnamoyl-CoA + [Reduced NADPH---hemoprotein reductase] + Oxygen <=> p-Coumaroyl-CoA + [Oxidized NADPH---hemoprotein reductase] + H2O (R08815, EC 1.14.14.91). Catalysed by trans-cinnamate 4-monooxygenase: 9317181.
p-Coumaroyl-CoA => 4-Coumaroylshikimate. p-Coumaroyl-CoA + Shikimate <=> CoA + 4-Coumaroylshikimate (R02416, EC 2.3.1.133). Catalysed by shikimate O-hydroxycinnamoyltransferase: 9300608, 9322309, 9327949.
4-Coumaroylshikimate => 5-O-Caffeoylshikimic acid. 4-Coumaroylshikimate + [Reduced NADPH---hemoprotein reductase] + Oxygen <=> 5-O-Caffeoylshikimic acid + [Oxidized NADPH---hemoprotein reductase] + H2O (R06582, EC 1.14.14.96). Catalysed by 5-O-(4-coumaroyl)-D-quinate 3'-monooxygenase: 9315964.
5-O-Caffeoylshikimic acid => Caffeoyl-CoA. 5-O-Caffeoylshikimic acid + CoA <=> Caffeoyl-CoA + Shikimate (R07433, EC 2.3.1.133). Catalysed by shikimate O-hydroxycinnamoyltransferase: 9300608, 9322309, 9327949.
Caffeoyl-CoA => Feruloyl-CoA. S-Adenosyl-L-methionine + Caffeoyl-CoA <=> S-Adenosyl-L-homocysteine + Feruloyl-CoA (R01942, EC 2.1.1.104). Catalysed by caffeoyl-CoA O-methyltransferase: 9305249, 9305692, 9324710, 9326760.
p-Coumaroyl-CoA => p-Coumaroyl quinic acid. p-Coumaroyl-CoA + Quinate <=> CoA + p-Coumaroyl quinic acid (R07432, EC 2.3.1.133). Catalysed by shikimate O-hydroxycinnamoyltransferase: 9300608, 9322309, 9327949.
p-Coumaroyl quinic acid => Chlorogenate. p-Coumaroyl quinic acid + [Reduced NADPH---hemoprotein reductase] + Oxygen <=> Chlorogenate + [Oxidized NADPH---hemoprotein reductase] + H2O (R04342, EC 1.14.14.96). Catalysed by 5-O-(4-coumaroyl)-D-quinate 3'-monooxygenase: 9315964.
Chlorogenate => Caffeoyl-CoA. Caffeoyl-CoA + Quinate <=> CoA + Chlorogenate (R01945, EC 2.3.1.133). Catalysed by shikimate O-hydroxycinnamoyltransferase: 9300608, 9322309, 9327949.

The pathway described above: Stilbenoid, diarylheptanoid and gingerol biosynthesis - Arabidopsis lyrata (lyrate rockcress)
KEGG pathway aly00945
Class: Metabolism > Biosynthesis of other secondary metabolites
